Pyruvate metabolism in Pseudaminobacter manganicus JH 7
Subsystem of EMBL GEMs Pseudaminobacter manganicus JH 7, a genome-scale metabolic model of Pseudaminobacter manganicus JH 7. It holds 8 reactions and 9 genes.
The model file names no subsystems; reactions are grouped by the subsystem or pathway that their identifiers have in BiGG, VMH, KEGG or MetaCyc, so a group may be only a fragment of its pathway.

- Acetate + ATP ⇌ Acetyl phosphate + ADP in the cytosol. Acetate kinase (EC 2.7.2.15), encoded by WP_080919618.1.
- Acetate + ATP + Coenzyme A → Acetyl-CoA + AMP + Diphosphate in the cytosol. Acetyl-CoA synthetase (EC 6.2.1.1), encoded by WP_080919948.1 or WP_080921306.1.
- L-Lactate ⇌ D-Lactate in the cytosol. Lactate racemase (EC 5.1.2.1), no gene assigned.
- D-Lactate + Nicotinamide adenine dinucleotide ⇌ H+ + Nicotinamide adenine dinucleotide - reduced + Pyruvate in the cytosol. D-lactate dehydrogenase (EC 1.1.1.28), no gene assigned.
- Reduced glutathione + D-Lactaldehyde + Nicotinamide adenine dinucleotide ⇌ H+ + (R)-S-Lactoylglutathione + Nicotinamide adenine dinucleotide - reduced in the cytosol. D-Lactaldehyde NAD+ oxidoreductase (glutathione-formylating), encoded by WP_080919370.1.
- H+ + Oxaloacetate → CO2 + Pyruvate in the cytosol. Oxaloacetate decarboxylase (EC 4.1.1.3), encoded by WP_080918199.1.
- Acetaldehyde + H+ + Nicotinamide adenine dinucleotide - reduced → Ethanol + Nicotinamide adenine dinucleotide in the cytosol. Alcohol dehydrogenase  reverse rxn  acetaldehyde   ethanol (EC 1.1.1.71), encoded by WP_080917869.1 or WP_080919070.1 or WP_080919122.1.
- Ethanol + Nicotinamide adenine dinucleotide ⇌ Acetaldehyde + H+ + Nicotinamide adenine dinucleotide - reduced in the cytosol. Alcohol dehydrogenase (ethanol) (EC 1.1.1.71), encoded by WP_080917869.1 or WP_080918917.1 or WP_080919070.1 or WP_080919122.1 or WP_080919370.1.